1,4-dihydroxy-2-naphthoate biosynthesis in Weissella ceti

Class: Quinol/quinone metabolism. Proteins placed by automatic annotation (unreviewed entries).

Sub-pathway: 1,4-dihydroxy-2-naphthoate from chorismate
Step 2 of 7: 2-succinyl-5-enolpyruvyl-6-hydroxy-3-cyclohexene-1-carboxylic-acid synthase (EC 2.2.1.9). Genes: menD (WS74_1026, A0A075TWJ4)
  isochorismate + 2-oxoglutarate + H(+) = 5-enolpyruvoyl-6-hydroxy-2-succinyl-cyclohex-3-ene-1-carboxylate + CO2 [RHEA:25593]
Step 3 of 7: 2-succinyl-6-hydroxy-2,4-cyclohexadiene-1-carboxylate synthase (EC 4.2.99.20). Genes: menH (WS74_1025, A0A075U174)
  5-enolpyruvoyl-6-hydroxy-2-succinyl-cyclohex-3-ene-1-carboxylate = (1R,6R)-6-hydroxy-2-succinyl-cyclohexa-2,4-diene-1-carboxylate + pyruvate [RHEA:25597]
Step 5 of 7: o-succinylbenzoate--CoA ligase (EC 6.2.1.26). Genes: menE (WS74_1272, A0A075TX37)
  2-succinylbenzoate + ATP + CoA = 2-succinylbenzoyl-CoA + AMP + diphosphate [RHEA:17009]
Step 6 of 7: 1,4-dihydroxy-2-naphthoyl-CoA synthase (EC 4.1.3.36). Genes: menB (WS74_1273, A0A075U0R8)
  2-succinylbenzoyl-CoA + H(+) = 1,4-dihydroxy-2-naphthoyl-CoA + H2O [RHEA:26562]
